Pentose phosphate pathway in Gilvimarinus DA14

Genome GCF_024204685.1 (Gammaproteobacteria); 8 of 8 orthologous groups present.

- Zwf, Glucose-6-phosphate dehydrogenase (COG0364; EC 1.1.1.49): NHM04_RS01150 (WP_254265227.1, 491 aa)
- Pgl, 6-phosphogluconolactonase (COG0363; EC 3.1.1.31): NHM04_RS01155 (WP_254265228.1, 235 aa), NHM04_RS06475 (WP_254266174.1, 263 aa), NHM04_RS16680 (WP_254264883.1, 306 aa)
- Gnd, 6-phosphogluconate dehydrogenase (COG0362; EC 1.1.1.44): NHM04_RS07500 (WP_254266360.1, 484 aa)
- Rpe, Ribulose-5-phosphate 3-epimerase (COG0036; EC 5.1.3.1): NHM04_RS15335 (WP_254264628.1, 224 aa)
- RpiA, Ribose 5-phosphate isomerase A (COG0120; EC 5.3.1.6): NHM04_RS12185 (WP_254264064.1, 224 aa)
- RpiB, Ribose 5-phosphate isomerase B (COG0698; EC 5.3.1.6): NHM04_RS06465 (WP_254266172.1, 210 aa)
- TktA, Transketolase (COG0021; EC 2.2.1.1): NHM04_RS09325 (WP_254263522.1, 666 aa)
- TalB, Transaldolase (COG0176; EC 2.2.1.2): NHM04_RS05015 (WP_254265945.1, 319 aa)
